MapMan bin: Solute transport > carrier-mediated transport > DMT superfamily
Species: Salvia bowleyana
Database: MapMan bin assignment (PLAZA 5.0)
Identifier: 24.2.1
Parent bin: Solute transport > carrier-mediated transport
Child terms with annotated genes: Solute transport > carrier-mediated transport > DMT superfamily > NST-TPT group (43); Solute transport > carrier-mediated transport > DMT superfamily > nucleobase cation transporter (UPS) (2); Solute transport > carrier-mediated transport > DMT superfamily > glutathione transporter (CLT) (4); Solute transport > carrier-mediated transport > DMT superfamily > solute transporter (NIPA) (10); Solute transport > carrier-mediated transport > DMT superfamily > solute transporter (UmamiT) (49); Solute transport > carrier-mediated transport > DMT superfamily > organic cation transporter (PUP) (13); Solute transport > carrier-mediated transport > DMT superfamily > solute transporter (TPPT) (6)

Solute transport > carrier-mediated transport > DMT superfamily > NST-TPT group (43):
- SalBow3G3398
- SalBow7G0362
- SalBow7G3285
- SalBow2G2925
- SalBow6G0353
- SalBow8G4614
- SalBow2G1706
- SalBow7G4018
- SalBow3G1489
- SalBow6G7094
- SalBow6G1493
- SalBow6G0080
- SalBow5G4706
- SalBow4G2925
- SalBow3G1276
- SalBow6G6795
- SalBow8G4854
- SalBow2G2485
- SalBow3G4600
- SalBow7G3378
- SalBow6G3291
- SalBow8G4770
- SalBow5G3973
- SalBow6G4541
- SalBow7G2674
- SalBow7G0732
- SalBow4G3003
- SalBow8G3542
- SalBow6G1353
- SalBow1G7648
- SalBow3G3142
- SalBow5G0429
- SalBow4G1052
- SalBow7G0228
- SalBow7G4705
- SalBow2G2981
- SalBow1G7879
- SalBow5G0477
- SalBow6G2355
- SalBow5G4805
- SalBow6G1301
- SalBow6G7143
- SalBow8G3105

Solute transport > carrier-mediated transport > DMT superfamily > nucleobase cation transporter (UPS) (2):
- SalBow2G3309
- SalBow1G7182

Solute transport > carrier-mediated transport > DMT superfamily > glutathione transporter (CLT) (4):
- SalBow6G1800
- SalBow6G1120
- SalBow2G1983
- SalBow2G3258

Solute transport > carrier-mediated transport > DMT superfamily > solute transporter (NIPA) (10):
SalBow6G5690, SalBow8G0737, SalBow6G5441, SalBow7G3868, SalBow4G3021, SalBow3G1759, SalBow6G2023, SalBow4G0739, SalBow8G2989, SalBow3G4620

Solute transport > carrier-mediated transport > DMT superfamily > solute transporter (UmamiT) (49):
SalBow1G0461, SalBow1G0637, SalBow1G1424, SalBow1G3692, SalBow1G4468, SalBow1G4925, SalBow1G5692, SalBow2G1022, SalBow2G2827, SalBow2G3286, SalBow2G3318, SalBow3G0609, SalBow4G1836, SalBow4G1903, SalBow4G2108, SalBow5G1090, SalBow5G3009, SalBow5G3164, SalBow5G3373, SalBow6G0606, SalBow6G0740, SalBow6G1706, SalBow6G2255, SalBow6G3104, SalBow6G3261,
SalBow6G5434, SalBow6G5659, SalBow6G6767, SalBow7G0371, SalBow7G0386, SalBow7G0872, SalBow7G0987, SalBow7G1070, SalBow7G1087, SalBow7G1457, SalBow7G1506, SalBow7G1552, SalBow7G1641, SalBow7G1756, SalBow7G2873, SalBow7G2906, SalBow7G3235, SalBow7G3486, SalBow7G3699, SalBow8G0410, SalBow8G1556, SalBow8G3932, SalBow8G3987, SalBow8G5029

Solute transport > carrier-mediated transport > DMT superfamily > organic cation transporter (PUP) (13):
- SalBow1G2564
- SalBow1G4040
- SalBow2G1057
- SalBow2G3041
- SalBow5G2903
- SalBow5G3634
- SalBow5G4727
- SalBow6G4820
- SalBow6G5169
- SalBow8G1507
- SalBow8G3046
- SalBow8G5052
- SalBow8G5304

Solute transport > carrier-mediated transport > DMT superfamily > solute transporter (TPPT) (6):
SalBow1G3148 SalBow3G1943 SalBow3G2976 SalBow3G4169 SalBow4G1169 SalBow6G3092
